Pathway: Lysine degradation - Lacinutrix neustonica
KEGG pathway lnu00310
Organism: Lacinutrix neustonica (Prokaryotes > Bacteria > Bacteroidota > Lacinutrix)
Projected from a reference pathway through KEGG orthologs, so not all of it need apply to this organism.
Class: Metabolism > Amino acid metabolism

Reactions:
* L-Lysine <=> D-Lysine (R00460, EC 5.1.1.10). Catalysed by amino-acid racemase: N7U66_01000.
* [Dihydrolipoyllysine-residue succinyltransferase] S-glutaryldihydrolipoyllysine => Glutaryl-CoA. Glutaryl-CoA + Enzyme N6-(dihydrolipoyl)lysine <=> CoA + [Dihydrolipoyllysine-residue succinyltransferase] S-glutaryldihydrolipoyllysine (R02571, EC 2.3.1.61). Catalysed by 2-oxoglutarate dehydrogenase E2 component (dihydrolipoamide succinyltransferase): N7U66_08425.
* Enzyme N6-(dihydrolipoyl)lysine => Enzyme N6-(lipoyl)lysine. Enzyme N6-(dihydrolipoyl)lysine + NAD+ <=> Enzyme N6-(lipoyl)lysine + NADH + H+ (R07618, EC 1.8.1.4). Catalysed by dihydrolipoyl dehydrogenase: lpdA (N7U66_04415).
* 4-Trimethylammoniobutanal => 4-Trimethylammoniobutanoate. 4-Trimethylammoniobutanal + NAD+ + H2O <=> 4-Trimethylammoniobutanoate + NADH + H+ (R03283, EC 1.2.1.3). Catalysed by aldehyde dehydrogenase (NAD+): N7U66_02860.
